ecModel_batch_improved (Yeast-Species-GEMs, ec_Kluyveromyces_marxianus_GEM): Reactions with no subsystem (part 9 of 18)
Organism: Kluyveromyces marxianus
3448 reactions and 616 genes.

reaction | equation | compartment | EC | gene rule | PMID
IPC synthase (PI (1-16:0, 2-18:1) ceramide-4 (C26)) | ceramide-4 (C26) [Golgi] + 1-phosphatidyl-1D-myo-inositol (1-16:0, 2-18:1) [Golgi membrane] => inositol-P-ceramide D (C26) [Golgi] + diglyceride (1-16:0, 2-18:1) [Golgi membrane] | several | 2.-.-.- | W0TGD4_KLUMD and W0T6X3_KLUMD | -
IPC synthase (PI (1-16:1, 2-18:1) ceramide-4 (C26)) | ceramide-4 (C26) [Golgi] + 1-phosphatidyl-1D-myo-inositol (1-16:1, 2-18:1) [Golgi membrane] => inositol-P-ceramide D (C26) [Golgi] + diglyceride (1-16:1, 2-18:1) [Golgi membrane] | several | 2.-.-.- | W0TGD4_KLUMD and W0T6X3_KLUMD | -
IPC synthase (PI (1-18:0, 2-18:1) ceramide-4 (C26)) | ceramide-4 (C26) [Golgi] + 1-phosphatidyl-1D-myo-inositol (1-18:0, 2-18:1) [Golgi membrane] => inositol-P-ceramide D (C26) [Golgi] + diglyceride (1-18:0, 2-18:1) [Golgi membrane] | several | 2.-.-.- | W0TGD4_KLUMD and W0T6X3_KLUMD | -
IPC synthase (PI (1-18:1, 2-18:1) ceramide-4 (C26)) | ceramide-4 (C26) [Golgi] + 1-phosphatidyl-1D-myo-inositol (1-18:1, 2-18:1) [Golgi membrane] => inositol-P-ceramide D (C26) [Golgi] + diglyceride (1-18:1, 2-18:1) [Golgi membrane] | several | 2.-.-.- | W0TGD4_KLUMD and W0T6X3_KLUMD | -
ceramide transport | ceramide-4 (C26) [Golgi] => ceramide-4 (C26) [endoplasmic reticulum] | several | - | - | -
ceramide-4 (C26) [Golgi] SLIME rxn | ceramide-4 (C26) [Golgi] => 0.728194 ceramide backbone [Golgi] + 0.284483 C18:0 chain [cytoplasm] + 0.396698 C26:0 chain [cytoplasm] | several | - | - | -
draw_prot_W0T7Y2 | 38.4699 prot_pool => prot_W0T7Y2 | cytoplasm | - | W0T7Y2_KLUMD | -
draw_prot_W0T800 | 76.7547 prot_pool => prot_W0T800 | cytoplasm | - | W0T800_KLUMD | -
draw_prot_W0T804 | 32.6309 prot_pool => prot_W0T804 | cytoplasm | - | W0T804_KLUMD | -
NADH-cytochrome b5 reductase 1 (EC 1.6.2.2) (Microsomal cytochrome b reductase) (P35) (No2) | pmet_r_4197 [mitochondrion] + 2.5253e-07 prot_W0T804 [cytoplasm] => H+ [mitochondrion] + NAD [mitochondrion] + 2 Ferrocytochrome b5 [mitochondrion] | several | - | W0T804_KLUMD | -
NADH-cytochrome b5 reductase 1 (EC 1.6.2.2) (Microsomal cytochrome b reductase) (P35) (reversible) (arm) | H+ + NAD + 2 Ferrocytochrome b5 => pmet_r_4197_REV | mitochondrion | - | W0TBI6_KLUMD or W0T804_KLUMD or W0TFF3_KLUMD | -
NADH-cytochrome b5 reductase 1 (EC 1.6.2.2) (Microsomal cytochrome b reductase) (P35) (reversible) (No1) | 1.3889e-06 prot_W0TBI6 [cytoplasm] + pmet_r_4197_REV [mitochondrion] => NADH [mitochondrion] + 2 Ferricytochrome b5 [mitochondrion] | several | - | W0TBI6_KLUMD | -
NADH-cytochrome b5 reductase 1 (EC 1.6.2.2) (Microsomal cytochrome b reductase) (P35) (arm) | NADH + 2 Ferricytochrome b5 => pmet_r_4197 | mitochondrion | - | W0TBI6_KLUMD or W0T804_KLUMD or W0TFF3_KLUMD | -
NADH-cytochrome b5 reductase 1 (EC 1.6.2.2) (Microsomal cytochrome b reductase) (P35) (No1) | 2.5253e-07 prot_W0TBI6 [cytoplasm] + pmet_r_4197 [mitochondrion] => H+ [mitochondrion] + NAD [mitochondrion] + 2 Ferrocytochrome b5 [mitochondrion] | several | - | W0TBI6_KLUMD | -
NADH-cytochrome b5 reductase 1 (EC 1.6.2.2) (Microsomal cytochrome b reductase) (P35) (No3) | 2.5253e-07 prot_W0TFF3 [cytoplasm] + pmet_r_4197 [mitochondrion] => H+ [mitochondrion] + NAD [mitochondrion] + 2 Ferrocytochrome b5 [mitochondrion] | several | - | W0TFF3_KLUMD | -
NADH-cytochrome b5 reductase 1 (EC 1.6.2.2) (Microsomal cytochrome b reductase) (P35) (reversible) (No2) | 1.3889e-06 prot_W0T804 [cytoplasm] + pmet_r_4197_REV [mitochondrion] => NADH [mitochondrion] + 2 Ferricytochrome b5 [mitochondrion] | several | - | W0T804_KLUMD | -
NADH-cytochrome b5 reductase 1 (EC 1.6.2.2) (Microsomal cytochrome b reductase) (P35) (reversible) (No3) | 1.3889e-06 prot_W0TFF3 [cytoplasm] + pmet_r_4197_REV [mitochondrion] => NADH [mitochondrion] + 2 Ferricytochrome b5 [mitochondrion] | several | - | W0TFF3_KLUMD | -
draw_prot_W0T818 | 38.628 prot_pool => prot_W0T818 | cytoplasm | - | W0T818_KLUMD | -
draw_prot_W0T830 | 50.9175 prot_pool => prot_W0T830 | cytoplasm | - | W0T830_KLUMD | -
draw_prot_W0T871 | 25.3874 prot_pool => prot_W0T871 | cytoplasm | - | W0T871_KLUMD | -
superoxide:superoxide oxidoreductase (No1) | 2 H+ [mitochondrion] + 2 superoxide [mitochondrion] + 4.9157e-07 prot_W0T871 [cytoplasm] => hydrogen peroxide [mitochondrion] + oxygen [mitochondrion] | several | - | W0T871_KLUMD | -
superoxide:superoxide oxidoreductase (reversible) (No1) | hydrogen peroxide [mitochondrion] + oxygen [mitochondrion] + 4.9157e-07 prot_W0T871 [cytoplasm] => 2 H+ [mitochondrion] + 2 superoxide [mitochondrion] | several | - | W0T871_KLUMD | -
draw_prot_W0T874 | 209.706 prot_pool => prot_W0T874 | cytoplasm | - | W0T874_KLUMD | -
draw_prot_W0T878 | 18.6341 prot_pool => prot_W0T878 | cytoplasm | - | W0T878_KLUMD | -
3-hexaprenyl-4,5-dihydroxybenzoate hydroxylase (No1) | pmet_r_0043 + 1.3643e-05 prot_W0T878 => 3-hexaprenyl-4,5-dihydroxybenzoic acid | cytoplasm | - | W0T878_KLUMD | -
3-hexaprenyl-4,5-dihydroxybenzoate transport | 3-hexaprenyl-4,5-dihydroxybenzoic acid [cytoplasm] => 3-hexaprenyl-4,5-dihydroxybenzoic acid [mitochondrion] | several | - | - | -
3-hexaprenyl-4,5-dihydroxybenzoate transport (reversible) | 3-hexaprenyl-4,5-dihydroxybenzoic acid [mitochondrion] => 3-hexaprenyl-4,5-dihydroxybenzoic acid [cytoplasm] | several | - | - | -
draw_prot_W0T883 | 33.4992 prot_pool => prot_W0T883 | cytoplasm | - | W0T883_KLUMD | -
draw_prot_W0T899 | 75.8786 prot_pool => prot_W0T899 | cytoplasm | - | W0T899_KLUMD | -
draw_prot_W0T8A7 | 34.5177 prot_pool => prot_W0T8A7 | cytoplasm | - | W0T8A7_KLUMD | -
draw_prot_W0T8A8 | 62.3082 prot_pool => prot_W0T8A8 | cytoplasm | - | W0T8A8_KLUMD | -
draw_prot_W0T8A9 | 80.2516 prot_pool => prot_W0T8A9 | cytoplasm | - | W0T8A9_KLUMD | -
draw_prot_W0T8B4 | 54.1611 prot_pool => prot_W0T8B4 | cytoplasm | - | W0T8B4_KLUMD | -
3-hexaprenyl-4,5-dihydroxybenzoate hydroxylase (No2) | pmet_r_0043 + 1.3643e-05 prot_W0T8B4 => 3-hexaprenyl-4,5-dihydroxybenzoic acid | cytoplasm | - | W0T8B4_KLUMD | -
draw_prot_W0T8B6 | 42.4858 prot_pool => prot_W0T8B6 | cytoplasm | - | W0T8B6_KLUMD | -
draw_prot_W0T8B8 | 32.0596 prot_pool => prot_W0T8B8 | cytoplasm | - | W0T8B8_KLUMD | -
draw_prot_W0T8C0 | 33.9753 prot_pool => prot_W0T8C0 | cytoplasm | - | W0T8C0_KLUMD | -
alpha-D-Glucose 6-phosphate ketol-isomerase (No1) | alpha-D-Glucose 6-phosphate + 1.4245e-07 prot_W0T8C0 => beta-D-Glucose 6-phosphate | cytoplasm | - | W0T8C0_KLUMD | -
alpha-D-Glucose 6-phosphate ketol-isomerase (reversible) (No1) | beta-D-Glucose 6-phosphate + 6.2282e-07 prot_W0T8C0 => alpha-D-Glucose 6-phosphate | cytoplasm | - | W0T8C0_KLUMD | -
draw_prot_W0T8F1 | 78.6064 prot_pool => prot_W0T8F1 | cytoplasm | - | W0T8F1_KLUMD | -
draw_prot_W0T8G0 | 43.7495 prot_pool => prot_W0T8G0 | cytoplasm | - | W0T8G0_KLUMD | -
draw_prot_W0T8G3 | 40.3004 prot_pool => prot_W0T8G3 | cytoplasm | - | W0T8G3_KLUMD | -
draw_prot_W0T8H7 | 31.7173 prot_pool => prot_W0T8H7 | cytoplasm | - | W0T8H7_KLUMD | -
draw_prot_W0T8J9 | 28.1805 prot_pool => prot_W0T8J9 | cytoplasm | - | W0T8J9_KLUMD | -
draw_prot_W0T8K0 | 51.5778 prot_pool => prot_W0T8K0 | cytoplasm | - | W0T8K0_KLUMD | -
draw_prot_W0T8L0 | 53.5538 prot_pool => prot_W0T8L0 | cytoplasm | - | W0T8L0_KLUMD | -
draw_prot_W0T8N1 | 49.1929 prot_pool => prot_W0T8N1 | cytoplasm | - | W0T8N1_KLUMD | -
draw_prot_W0T8N2 | 48.1679 prot_pool => prot_W0T8N2 | cytoplasm | - | W0T8N2_KLUMD | -
(S)-dihydroorotate:quinone oxidoreductase (No1) | (S)-dihydroorotate [cytoplasm] + ubiquinone-6 [mitochondrion] + 3.23e-06 prot_W0T8N2 [cytoplasm] => orotate [cytoplasm] + ubiquinol-6 [mitochondrion] | several | - | W0T8N2_KLUMD | -
(S)-dihydroorotate:quinone oxidoreductase (reversible) (No1) | orotate [cytoplasm] + ubiquinol-6 [mitochondrion] + 0.00012626 prot_W0T8N2 [cytoplasm] => (S)-dihydroorotate [cytoplasm] + ubiquinone-6 [mitochondrion] | several | - | W0T8N2_KLUMD | -
draw_prot_W0T8P2 | 34.7675 prot_pool => prot_W0T8P2 | cytoplasm | - | W0T8P2_KLUMD | -
draw_prot_W0T8R1 | 70.9788 prot_pool => prot_W0T8R1 | cytoplasm | - | W0T8R1_KLUMD | -
draw_prot_W0T8S2 | 32.8034 prot_pool => prot_W0T8S2 | cytoplasm | - | W0T8S2_KLUMD | -
draw_prot_W0T8S9 | 24.499 prot_pool => prot_W0T8S9 | cytoplasm | - | W0T8S9_KLUMD | -
draw_prot_W0T8T2 | 17.3178 prot_pool => prot_W0T8T2 | cytoplasm | - | W0T8T2_KLUMD | -
draw_prot_W0T8T6 | 76.8035 prot_pool => prot_W0T8T6 | cytoplasm | - | W0T8T6_KLUMD | -
draw_prot_W0T8W7 | 62.3885 prot_pool => prot_W0T8W7 | cytoplasm | - | W0T8W7_KLUMD | -
draw_prot_W0T8X6 | 12.4549 prot_pool => prot_W0T8X6 | cytoplasm | - | W0T8X6_KLUMD | -
draw_prot_W0T8Z5 | 51.8998 prot_pool => prot_W0T8Z5 | cytoplasm | - | W0T8Z5_KLUMD | -
draw_prot_W0T913 | 102.669 prot_pool => prot_W0T913 | cytoplasm | - | W0T913_KLUMD | -
draw_prot_W0T917 | 15.1646 prot_pool => prot_W0T917 | cytoplasm | - | W0T917_KLUMD | -
draw_prot_W0T930 | 102.181 prot_pool => prot_W0T930 | cytoplasm | - | W0T930_KLUMD | -
Calcium-transporting ATPase 2 (EC 3.6.3.8) (Golgi Ca(2+)-ATPase) (No1) | H2O [Golgi] + Ca(2+) [cytoplasm] + ATP [Golgi] + 7.8468e-07 prot_W0T930 [cytoplasm] => H+ [Golgi] + phosphate [Golgi] + Ca(2+) [Golgi] + ADP [Golgi] | several | - | W0T930_KLUMD | -
draw_prot_W0T942 | 93.7015 prot_pool => prot_W0T942 | cytoplasm | - | W0T942_KLUMD | -
cellobiose glucohydrolase (No1) | H2O + beta-cellobiose + 8.0875e-07 prot_W0T942 => 2 beta-D-Glucose | cytoplasm | - | W0T942_KLUMD | -
cellobiose glucohydrolase (reversible) (No1) | 2 beta-D-Glucose + 8.0875e-07 prot_W0T942 => H2O + beta-cellobiose | cytoplasm | - | W0T942_KLUMD | -
MNXR96760 | beta-cellobiose [cytoplasm] => beta-cellobiose [extracellular] | several | - | - | -
MNXR96760 (reversible) | beta-cellobiose [extracellular] => beta-cellobiose [cytoplasm] | several | - | - | -
draw_prot_W0T965 | 42.1051 prot_pool => prot_W0T965 | cytoplasm | - | W0T965_KLUMD | -
draw_prot_W0T992 | 18.3147 prot_pool => prot_W0T992 | cytoplasm | - | W0T992_KLUMD | -
draw_prot_W0T997 | 43.7567 prot_pool => prot_W0T997 | cytoplasm | - | W0T997_KLUMD | -
draw_prot_W0T9D3 | 44.4637 prot_pool => prot_W0T9D3 | cytoplasm | - | W0T9D3_KLUMD | -
draw_prot_W0T9D6 | 47.8211 prot_pool => prot_W0T9D6 | cytoplasm | - | W0T9D6_KLUMD | -
draw_prot_W0T9E2 | 103.44 prot_pool => prot_W0T9E2 | cytoplasm | - | W0T9E2_KLUMD | -
draw_prot_W0T9G2 | 70.175 prot_pool => prot_W0T9G2 | cytoplasm | - | W0T9G2_KLUMD | -
draw_prot_W0T9G3 | 52.8256 prot_pool => prot_W0T9G3 | cytoplasm | - | W0T9G3_KLUMD | -
draw_prot_W0T9J2 | 82.5972 prot_pool => prot_W0T9J2 | cytoplasm | - | W0T9J2_KLUMD | -
draw_prot_W0T9M1 | 44.0121 prot_pool => prot_W0T9M1 | cytoplasm | - | W0T9M1_KLUMD | -
draw_prot_W0T9M7 | 43.0632 prot_pool => prot_W0T9M7 | cytoplasm | - | W0T9M7_KLUMD | -
draw_prot_W0T9N5 | 50.7736 prot_pool => prot_W0T9N5 | cytoplasm | - | W0T9N5_KLUMD | -
draw_prot_W0T9P8 | 25.6722 prot_pool => prot_W0T9P8 | cytoplasm | - | W0T9P8_KLUMD | -
draw_prot_W0T9T0 | 174.463 prot_pool => prot_W0T9T0 | cytoplasm | - | W0T9T0_KLUMD | -
draw_prot_W0T9T6 | 27.7018 prot_pool => prot_W0T9T6 | cytoplasm | - | W0T9T6_KLUMD | -
draw_prot_W0T9U4 | 41.5402 prot_pool => prot_W0T9U4 | cytoplasm | - | W0T9U4_KLUMD | -
draw_prot_W0T9V6 | 13.6526 prot_pool => prot_W0T9V6 | cytoplasm | - | W0T9V6_KLUMD | -
draw_prot_W0T9W3 | 39.4962 prot_pool => prot_W0T9W3 | cytoplasm | - | W0T9W3_KLUMD | -
draw_prot_W0T9Z2 | 45.6851 prot_pool => prot_W0T9Z2 | cytoplasm | - | W0T9Z2_KLUMD | -
draw_prot_W0T9Z7 | 84.0612 prot_pool => prot_W0T9Z7 | cytoplasm | - | W0T9Z7_KLUMD | -
draw_prot_W0TA03 | 69.7499 prot_pool => prot_W0TA03 | cytoplasm | - | W0TA03_KLUMD | -
draw_prot_W0TA07 | 189.382 prot_pool => prot_W0TA07 | cytoplasm | - | W0TA07_KLUMD | -
draw_prot_W0TA21 | 16.5046 prot_pool => prot_W0TA21 | cytoplasm | - | W0TA21_KLUMD | -
draw_prot_W0TA32 | 60.8785 prot_pool => prot_W0TA32 | cytoplasm | - | W0TA32_KLUMD | -
draw_prot_W0TA54 | 45.045 prot_pool => prot_W0TA54 | cytoplasm | - | W0TA54_KLUMD | -
Triphosphate phosphohydrolase (No1) | 1.8057e-09 prot_W0TA54 + pmet_r_4403 => diphosphate + phosphate | cytoplasm | - | W0TA54_KLUMD | -
draw_prot_W0TA79 | 60.3167 prot_pool => prot_W0TA79 | cytoplasm | - | W0TA79_KLUMD | -
draw_prot_W0TA80 | 47.9232 prot_pool => prot_W0TA80 | cytoplasm | - | W0TA80_KLUMD | -
draw_prot_W0TA81 | 21.9121 prot_pool => prot_W0TA81 | cytoplasm | - | W0TA81_KLUMD | -
draw_prot_W0TA84 | 128.764 prot_pool => prot_W0TA84 | cytoplasm | - | W0TA84_KLUMD | -
4PP-IP5 depyrophosphorylation to IP6 (No1) | pmet_r_0073 + 7.3099e-06 prot_W0TA84 => 2 H+ + myo-inositol hexakisphosphate + phosphate | cytoplasm | - | W0TA84_KLUMD | -
inositol hexakisphosphate transport | myo-inositol hexakisphosphate [cytoplasm] => myo-inositol hexakisphosphate [nucleus] | several | - | - | -
inositol hexakisphosphate transport (reversible) | myo-inositol hexakisphosphate [nucleus] => myo-inositol hexakisphosphate [cytoplasm] | several | - | - | -
myo-inositol phosphate transport via diffusion (extracellular to periplasm) (reversible) | myo-inositol hexakisphosphate [cytoplasm] => myo-inositol hexakisphosphate [extracellular] | several | - | - | -
myo-inositol phosphate transport via diffusion (extracellular to periplasm) | myo-inositol hexakisphosphate [extracellular] => myo-inositol hexakisphosphate [cytoplasm] | several | - | - | -
4PP-IP5 depyrophosphorylation to IP6 (reversible) (arm) | 2 H+ + myo-inositol hexakisphosphate + phosphate => pmet_r_0073_REV | cytoplasm | - | W0TA84_KLUMD or W0TAY9_KLUMD | -
4PP-IP5 depyrophosphorylation to IP6 (reversible) (No1) | 7.3099e-06 prot_W0TA84 + pmet_r_0073_REV => 4-diphospho-1D-myo-inositol pentakisphosphate + H2O | cytoplasm | - | W0TA84_KLUMD | -
4PP-IP5 depyrophosphorylation to IP6 (arm) | 4-diphospho-1D-myo-inositol pentakisphosphate + H2O => pmet_r_0073 | cytoplasm | - | W0TA84_KLUMD or W0TAY9_KLUMD | -
4PP-IP5 depyrophosphorylation to IP6 (No2) | pmet_r_0073 + 7.3099e-06 prot_W0TAY9 => 2 H+ + myo-inositol hexakisphosphate + phosphate | cytoplasm | - | W0TAY9_KLUMD | -
6PP-IP5 depyrophosphorylation to IP6 (reversible) (arm) | 2 H+ + myo-inositol hexakisphosphate + phosphate => pmet_r_0092_REV | cytoplasm | - | W0TA84_KLUMD or W0TAY9_KLUMD | -
6PP-IP5 depyrophosphorylation to IP6 (reversible) (No1) | 7.3099e-06 prot_W0TA84 + pmet_r_0092_REV => 6-diphospho-1D-myo-inositol pentakisphosphate + H2O | cytoplasm | - | W0TA84_KLUMD | -
6PP-IP5 depyrophosphorylation to IP6 (arm) | 6-diphospho-1D-myo-inositol pentakisphosphate + H2O => pmet_r_0092 | cytoplasm | - | W0TA84_KLUMD or W0TAY9_KLUMD | -
6PP-IP5 depyrophosphorylation to IP6 (No1) | 7.3099e-06 prot_W0TA84 + pmet_r_0092 => 2 H+ + myo-inositol hexakisphosphate + phosphate | cytoplasm | - | W0TA84_KLUMD | -
6PP-IP5 depyrophosphorylation to IP6 (No2) | 7.3099e-06 prot_W0TAY9 + pmet_r_0092 => 2 H+ + myo-inositol hexakisphosphate + phosphate | cytoplasm | - | W0TAY9_KLUMD | -
6PP-IP5 depyrophosphorylation to IP6 (reversible) (No2) | 7.3099e-06 prot_W0TAY9 + pmet_r_0092_REV => 6-diphospho-1D-myo-inositol pentakisphosphate + H2O | cytoplasm | - | W0TAY9_KLUMD | -
4PP-IP5 depyrophosphorylation to IP6 (reversible) (No2) | 7.3099e-06 prot_W0TAY9 + pmet_r_0073_REV => 4-diphospho-1D-myo-inositol pentakisphosphate + H2O | cytoplasm | - | W0TAY9_KLUMD | -
5PP-IP5 pyrophosphorylation to 4,5-PP2-IP4 (No1) | 5-diphospho-1D-myo-inositol pentakisphosphate + 2 H+ + phosphate + 7.3099e-06 prot_W0TA84 => 4,5-bis(diphospho)-1D-myo-inositol tetrakisphosphate + H2O | cytoplasm | - | W0TA84_KLUMD | -
5PP-IP5 pyrophosphorylation to 4,5-PP2-IP4 (reversible) (No1) | 4,5-bis(diphospho)-1D-myo-inositol tetrakisphosphate + H2O + 7.3099e-06 prot_W0TA84 => 5-diphospho-1D-myo-inositol pentakisphosphate + 2 H+ + phosphate | cytoplasm | - | W0TA84_KLUMD | -
5-diphosphoinositol-1,2,3,4,6-pentakisphosphate diphosphohydrolase | 5-diphospho-1D-myo-inositol pentakisphosphate + H2O => 2 H+ + myo-inositol hexakisphosphate + phosphate | cytoplasm | 3.6.1.52, 3.6.1.60 | W0TAY9_KLUMD | -
5PP-IP5 pyrophosphorylation to 5,6-PP2-IP4 (No1) | 5-diphospho-1D-myo-inositol pentakisphosphate + 2 H+ + phosphate + 7.3099e-06 prot_W0TA84 => 5,6-bis(diphospho)-1D-myo-inositol tetrakisphosphate + H2O | cytoplasm | - | W0TA84_KLUMD | -
diphosphoinositol-1,3,4,6-tetrakisphosphate diphosphohydrolase | 5,6-bis(diphospho)-1D-myo-inositol tetrakisphosphate + 3 H2O => 6 H+ + myo-inositol 1,3,4,5,6-pentakisphosphate + 3 phosphate | cytoplasm | 3.6.1.52, 3.6.1.60 | W0TAY9_KLUMD | -
1D-myo-inositol 1,3,4,5,6-pentakisphosphate diffusion | myo-inositol 1,3,4,5,6-pentakisphosphate [cytoplasm] => myo-inositol 1,3,4,5,6-pentakisphosphate [nucleus] | several | - | - | -
1D-myo-inositol 1,3,4,5,6-pentakisphosphate diffusion (reversible) | myo-inositol 1,3,4,5,6-pentakisphosphate [nucleus] => myo-inositol 1,3,4,5,6-pentakisphosphate [cytoplasm] | several | - | - | -
5PP-IP5 pyrophosphorylation to 5,6-PP2-IP4 (reversible) (No1) | 5,6-bis(diphospho)-1D-myo-inositol tetrakisphosphate + H2O + 7.3099e-06 prot_W0TA84 => 5-diphospho-1D-myo-inositol pentakisphosphate + 2 H+ + phosphate | cytoplasm | - | W0TA84_KLUMD | -
draw_prot_W0TA94 | 35.6423 prot_pool => prot_W0TA94 | cytoplasm | - | W0TA94_KLUMD | -
draw_prot_W0TAB5 | 50.8234 prot_pool => prot_W0TAB5 | cytoplasm | - | W0TAB5_KLUMD | -
draw_prot_W0TAE4 | 66.1668 prot_pool => prot_W0TAE4 | cytoplasm | - | W0TAE4_KLUMD | -
draw_prot_W0TAM2 | 24.0803 prot_pool => prot_W0TAM2 | cytoplasm | - | W0TAM2_KLUMD | -
draw_prot_W0TAN2 | 97.0894 prot_pool => prot_W0TAN2 | cytoplasm | - | W0TAN2_KLUMD | -
draw_prot_W0TAN7 | 64.8935 prot_pool => prot_W0TAN7 | cytoplasm | - | W0TAN7_KLUMD | -
draw_prot_W0TAQ7 | 16.4817 prot_pool => prot_W0TAQ7 | cytoplasm | - | W0TAQ7_KLUMD | -
D-aminoacyl-tRNA deacylase (DTD) (EC 3.1.1.96) (D-tyrosyl-tRNA(Tyr) deacylase) (Gly-tRNA(Ala) deacylase) (EC 3.1.1.-) (No1) | H2O + D-tyrosyl-tRNA(Tyr) + 9.2593e-07 prot_W0TAQ7 => H+ + tRNA(Tyr) + D-tyrosine | cytoplasm | - | W0TAQ7_KLUMD | -
D-aminoacyl-tRNA deacylase (DTD) (EC 3.1.1.96) (D-tyrosyl-tRNA(Tyr) deacylase) (Gly-tRNA(Ala) deacylase) (EC 3.1.1.-) (reversible) (No1) | H+ + tRNA(Tyr) + D-tyrosine + 9.2593e-07 prot_W0TAQ7 => H2O + D-tyrosyl-tRNA(Tyr) | cytoplasm | - | W0TAQ7_KLUMD | -
draw_prot_W0TAQ9 | 29.9374 prot_pool => prot_W0TAQ9 | cytoplasm | - | W0TAQ9_KLUMD | -
draw_prot_W0TAT2 | 59.0883 prot_pool => prot_W0TAT2 | cytoplasm | - | W0TAT2_KLUMD | -
draw_prot_W0TAU7 | 6.5546 prot_pool => prot_W0TAU7 | cytoplasm | - | W0TAU7_KLUMD | -
draw_prot_W0TAV6 | 44.714 prot_pool => prot_W0TAV6 | cytoplasm | - | W0TAV6_KLUMD | -
draw_prot_W0TAW0 | 228.042 prot_pool => prot_W0TAW0 | cytoplasm | - | W0TAW0_KLUMD | -
draw_prot_W0TAY5 | 72.5251 prot_pool => prot_W0TAY5 | cytoplasm | - | W0TAY5_KLUMD | -
draw_prot_W0TAY9 | 20.4638 prot_pool => prot_W0TAY9 | cytoplasm | - | W0TAY9_KLUMD | -
draw_prot_W0TAZ1 | 42.1407 prot_pool => prot_W0TAZ1 | cytoplasm | - | W0TAZ1_KLUMD | -
draw_prot_W0TAZ2 | 48.9451 prot_pool => prot_W0TAZ2 | cytoplasm | - | W0TAZ2_KLUMD | -
draw_prot_W0TB75 | 41.7506 prot_pool => prot_W0TB75 | cytoplasm | - | W0TB75_KLUMD | -
draw_prot_W0TB92 | 103.014 prot_pool => prot_W0TB92 | cytoplasm | - | W0TB92_KLUMD | -
draw_prot_W0TBD2 | 41.0495 prot_pool => prot_W0TBD2 | cytoplasm | - | W0TBD2_KLUMD | -
draw_prot_W0TBE8 | 74.5927 prot_pool => prot_W0TBE8 | cytoplasm | - | W0TBE8_KLUMD | -
draw_prot_W0TBF6 | 20.0973 prot_pool => prot_W0TBF6 | cytoplasm | - | W0TBF6_KLUMD | -
draw_prot_W0TBI1 | 46.8828 prot_pool => prot_W0TBI1 | cytoplasm | - | W0TBI1_KLUMD | -
draw_prot_W0TBI6 | 54.667 prot_pool => prot_W0TBI6 | cytoplasm | - | W0TBI6_KLUMD | -
NADH:ferricytochrome-b5 oxidoreductase (No1) | pmet_r_4196 [endoplasmic reticulum] + 2.5253e-07 prot_W0TBI6 [cytoplasm] => H+ [endoplasmic reticulum] + NAD [endoplasmic reticulum] + 2 Ferrocytochrome b5 [endoplasmic reticulum] | several | - | W0TBI6_KLUMD | -
NADH:ferricytochrome-b5 oxidoreductase (reversible) (arm) | H+ + NAD + 2 Ferrocytochrome b5 => pmet_r_4196_REV | endoplasmic reticulum | - | W0TBI6_KLUMD or W0TFF3_KLUMD | -
NADH:ferricytochrome-b5 oxidoreductase (reversible) (No1) | 1.3889e-06 prot_W0TBI6 [cytoplasm] + pmet_r_4196_REV [endoplasmic reticulum] => NADH [endoplasmic reticulum] + 2 Ferricytochrome b5 [endoplasmic reticulum] | several | - | W0TBI6_KLUMD | -
NADH:ferricytochrome-b5 oxidoreductase (arm) | NADH + 2 Ferricytochrome b5 => pmet_r_4196 | endoplasmic reticulum | - | W0TBI6_KLUMD or W0TFF3_KLUMD | -
NADH:ferricytochrome-b5 oxidoreductase (No2) | pmet_r_4196 [endoplasmic reticulum] + 2.5253e-07 prot_W0TFF3 [cytoplasm] => H+ [endoplasmic reticulum] + NAD [endoplasmic reticulum] + 2 Ferrocytochrome b5 [endoplasmic reticulum] | several | - | W0TFF3_KLUMD | -
NADH:ferricytochrome-b5 oxidoreductase (reversible) (No2) | 1.3889e-06 prot_W0TFF3 [cytoplasm] + pmet_r_4196_REV [endoplasmic reticulum] => NADH [endoplasmic reticulum] + 2 Ferricytochrome b5 [endoplasmic reticulum] | several | - | W0TFF3_KLUMD | -
draw_prot_W0TBJ2 | 49.871 prot_pool => prot_W0TBJ2 | cytoplasm | - | W0TBJ2_KLUMD | -
draw_prot_W0TBL5 | 105.548 prot_pool => prot_W0TBL5 | cytoplasm | - | W0TBL5_KLUMD | -
draw_prot_W0TBL9 | 46.6487 prot_pool => prot_W0TBL9 | cytoplasm | - | W0TBL9_KLUMD | -
draw_prot_W0TBP1 | 116.082 prot_pool => prot_W0TBP1 | cytoplasm | - | W0TBP1_KLUMD | -
draw_prot_W0TBT7 | 65.0632 prot_pool => prot_W0TBT7 | cytoplasm | - | W0TBT7_KLUMD | -
draw_prot_W0TBT9 | 52.8858 prot_pool => prot_W0TBT9 | cytoplasm | - | W0TBT9_KLUMD | -
draw_prot_W0TBU7 | 12.264 prot_pool => prot_W0TBU7 | cytoplasm | - | W0TBU7_KLUMD | -
draw_prot_W0TBV3 | 39.0231 prot_pool => prot_W0TBV3 | cytoplasm | - | W0TBV3_KLUMD | -
draw_prot_W0TBW1 | 43.2559 prot_pool => prot_W0TBW1 | cytoplasm | - | W0TBW1_KLUMD | -
draw_prot_W0TBX1 | 47.9169 prot_pool => prot_W0TBX1 | cytoplasm | - | W0TBX1_KLUMD | -
draw_prot_W0TBX8 | 62.7779 prot_pool => prot_W0TBX8 | cytoplasm | - | W0TBX8_KLUMD | -
draw_prot_W0TBY7 | 51.9806 prot_pool => prot_W0TBY7 | cytoplasm | - | W0TBY7_KLUMD | -
draw_prot_W0TBZ3 | 39.3508 prot_pool => prot_W0TBZ3 | cytoplasm | - | W0TBZ3_KLUMD | -
draw_prot_W0TC09 | 75.0614 prot_pool => prot_W0TC09 | cytoplasm | - | W0TC09_KLUMD | -
draw_prot_W0TC56 | 57.4174 prot_pool => prot_W0TC56 | cytoplasm | - | W0TC56_KLUMD | -
draw_prot_W0TC70 | 10.0634 prot_pool => prot_W0TC70 | cytoplasm | - | W0TC70_KLUMD | -
draw_prot_W0TC82 | 63.6202 prot_pool => prot_W0TC82 | cytoplasm | - | W0TC82_KLUMD | -
draw_prot_W0TC97 | 55.8888 prot_pool => prot_W0TC97 | cytoplasm | - | W0TC97_KLUMD | -
draw_prot_W0TCC3 | 35.0056 prot_pool => prot_W0TCC3 | cytoplasm | - | W0TCC3_KLUMD | -
draw_prot_W0TCI5 | 34.0498 prot_pool => prot_W0TCI5 | cytoplasm | - | W0TCI5_KLUMD | -
draw_prot_W0TCJ3 | 107.117 prot_pool => prot_W0TCJ3 | cytoplasm | - | W0TCJ3_KLUMD | -
draw_prot_W0TCK8 | 35.3469 prot_pool => prot_W0TCK8 | cytoplasm | - | W0TCK8_KLUMD | -
draw_prot_W0TCN9 | 40.7944 prot_pool => prot_W0TCN9 | cytoplasm | - | W0TCN9_KLUMD | -
draw_prot_W0TCQ7 | 26.112 prot_pool => prot_W0TCQ7 | cytoplasm | - | W0TCQ7_KLUMD | -
draw_prot_W0TCR3 | 19.1089 prot_pool => prot_W0TCR3 | cytoplasm | - | W0TCR3_KLUMD | -
draw_prot_W0TCR6 | 86.085 prot_pool => prot_W0TCR6 | cytoplasm | - | W0TCR6_KLUMD | -
draw_prot_W0TCR7 | 41.5839 prot_pool => prot_W0TCR7 | cytoplasm | - | W0TCR7_KLUMD | -
draw_prot_W0TCT8 | 19.7602 prot_pool => prot_W0TCT8 | cytoplasm | - | W0TCT8_KLUMD | -
draw_prot_W0TCV6 | 36.4741 prot_pool => prot_W0TCV6 | cytoplasm | - | W0TCV6_KLUMD | -
draw_prot_W0TCW7 | 47.6359 prot_pool => prot_W0TCW7 | cytoplasm | - | W0TCW7_KLUMD | -
draw_prot_W0TCY6 | 56.6553 prot_pool => prot_W0TCY6 | cytoplasm | - | W0TCY6_KLUMD | -
draw_prot_W0TCY7 | 23.7009 prot_pool => prot_W0TCY7 | cytoplasm | - | W0TCY7_KLUMD | -
draw_prot_W0TCZ2 | 16.4085 prot_pool => prot_W0TCZ2 | cytoplasm | - | W0TCZ2_KLUMD | -
draw_prot_W0TD40 | 32.9218 prot_pool => prot_W0TD40 | cytoplasm | - | W0TD40_KLUMD | -
draw_prot_W0TD47 | 28.6275 prot_pool => prot_W0TD47 | cytoplasm | - | W0TD47_KLUMD | -
draw_prot_W0TD64 | 54.272 prot_pool => prot_W0TD64 | cytoplasm | - | W0TD64_KLUMD | -
draw_prot_W0TD84 | 36.8235 prot_pool => prot_W0TD84 | cytoplasm | - | W0TD84_KLUMD | -
draw_prot_W0TD86 | 70.8456 prot_pool => prot_W0TD86 | cytoplasm | - | W0TD86_KLUMD | -
draw_prot_W0TD99 | 25.8608 prot_pool => prot_W0TD99 | cytoplasm | - | W0TD99_KLUMD | -
draw_prot_W0TDA2 | 48.0519 prot_pool => prot_W0TDA2 | cytoplasm | - | W0TDA2_KLUMD | -
draw_prot_W0TDD2 | 62.4753 prot_pool => prot_W0TDD2 | cytoplasm | - | W0TDD2_KLUMD | -
draw_prot_W0TDD4 | 55.737 prot_pool => prot_W0TDD4 | cytoplasm | - | W0TDD4_KLUMD | -
3-Hydroxy-2-methylpropanoyl-CoA hydrolase (No1) | H2O [mitochondrion] + 3-hydroxy-2-methylpropanoyl-CoA [mitochondrion] + 1.0443e-06 prot_W0TDD4 [cytoplasm] => CoA [mitochondrion] + H+ [mitochondrion] + 3-hydroxy-2-methylpropanoate [mitochondrion] | several | - | W0TDD4_KLUMD | -
3-Hydroxy-2-methylpropanoyl-CoA hydrolase (reversible) (No1) | CoA [mitochondrion] + H+ [mitochondrion] + 3-hydroxy-2-methylpropanoate [mitochondrion] + 1.0443e-06 prot_W0TDD4 [cytoplasm] => H2O [mitochondrion] + 3-hydroxy-2-methylpropanoyl-CoA [mitochondrion] | several | - | W0TDD4_KLUMD | -
draw_prot_W0TDE8 | 26.451 prot_pool => prot_W0TDE8 | cytoplasm | - | W0TDE8_KLUMD | -
draw_prot_W0TDE9 | 26.9953 prot_pool => prot_W0TDE9 | cytoplasm | - | W0TDE9_KLUMD | -
draw_prot_W0TDF9 | 166.844 prot_pool => prot_W0TDF9 | cytoplasm | - | W0TDF9_KLUMD | -
draw_prot_W0TDH3 | 41.8941 prot_pool => prot_W0TDH3 | cytoplasm | - | W0TDH3_KLUMD | -
draw_prot_W0TDH9 | 216.917 prot_pool => prot_W0TDH9 | cytoplasm | - | W0TDH9_KLUMD | -
draw_prot_W0TDL5 | 31.7736 prot_pool => prot_W0TDL5 | cytoplasm | - | W0TDL5_KLUMD | -
draw_prot_W0TDL8 | 29.4124 prot_pool => prot_W0TDL8 | cytoplasm | - | W0TDL8_KLUMD | -
draw_prot_W0TDM8 | 102.148 prot_pool => prot_W0TDM8 | cytoplasm | - | W0TDM8_KLUMD | -
draw_prot_W0TDN5 | 29.9755 prot_pool => prot_W0TDN5 | cytoplasm | - | W0TDN5_KLUMD | -
Cytochrome c apocytochrome-c-lyase (No2) | pmet_r_4152 [mitochondrion] + 4.1459e-08 prot_W0TDN5 [cytoplasm] => ferroheme b [mitochondrion] + Apocytochrome c [mitochondrion] | several | - | W0TDN5_KLUMD | -
Cytochrome c apocytochrome-c-lyase (reversible) (arm) | ferroheme b + Apocytochrome c => pmet_r_4152_REV | mitochondrion | - | W0TK60_KLUMD or W0TDN5_KLUMD | -
Cytochrome c apocytochrome-c-lyase (reversible) (No1) | 4.1459e-08 prot_W0TK60 [cytoplasm] + pmet_r_4152_REV [mitochondrion] => Cytochrome c [mitochondrion] | several | - | W0TK60_KLUMD | -
Cytochrome c apocytochrome-c-lyase (arm) | Cytochrome c => pmet_r_4152 | mitochondrion | - | W0TK60_KLUMD or W0TDN5_KLUMD | -
Cytochrome c apocytochrome-c-lyase (No1) | pmet_r_4152 [mitochondrion] + 4.1459e-08 prot_W0TK60 [cytoplasm] => ferroheme b [mitochondrion] + Apocytochrome c [mitochondrion] | several | - | W0TK60_KLUMD | -
Cytochrome c apocytochrome-c-lyase (reversible) (No2) | 4.1459e-08 prot_W0TDN5 [cytoplasm] + pmet_r_4152_REV [mitochondrion] => Cytochrome c [mitochondrion] | several | - | W0TDN5_KLUMD | -
draw_prot_W0TDP8 | 36.9468 prot_pool => prot_W0TDP8 | cytoplasm | - | W0TDP8_KLUMD | -
draw_prot_W0TDS0 | 63.2665 prot_pool => prot_W0TDS0 | cytoplasm | - | W0TDS0_KLUMD | -
draw_prot_W0TDT2 | 54.8043 prot_pool => prot_W0TDT2 | cytoplasm | - | W0TDT2_KLUMD | -
draw_prot_W0TDU0 | 24.4565 prot_pool => prot_W0TDU0 | cytoplasm | - | W0TDU0_KLUMD | -
draw_prot_W0TDV8 | 63.1117 prot_pool => prot_W0TDV8 | cytoplasm | - | W0TDV8_KLUMD | -
draw_prot_W0TDW1 | 80.659 prot_pool => prot_W0TDW1 | cytoplasm | - | W0TDW1_KLUMD | -
draw_prot_W0TDY2 | 115.206 prot_pool => prot_W0TDY2 | cytoplasm | - | W0TDY2_KLUMD | -
draw_prot_W0TE22 | 28.9724 prot_pool => prot_W0TE22 | cytoplasm | - | W0TE22_KLUMD | -
draw_prot_W0TE54 | 45.4365 prot_pool => prot_W0TE54 | cytoplasm | - | W0TE54_KLUMD | -
5-methylthioribose-1-phosphate isomerase (No1) | S-methyl-5-thio-alpha-D-ribose 1-phosphate + 1.6633e-08 prot_W0TE54 => S-methyl-5-thio-D-ribulose 1-phosphate | cytoplasm | - | W0TE54_KLUMD | -
5-methylthio-5-deoxy-D-ribulose 1-phosphate dehydratase | S-methyl-5-thio-D-ribulose 1-phosphate => 5-(methylsulfanyl)-2,3-dioxopentyl phosphate + H2O | cytoplasm | - | W0TE93_KLUMD | -
5-methylthioribose-1-phosphate isomerase (reversible) (No1) | S-methyl-5-thio-D-ribulose 1-phosphate + 1.6633e-08 prot_W0TE54 => S-methyl-5-thio-alpha-D-ribose 1-phosphate | cytoplasm | - | W0TE54_KLUMD | -
draw_prot_W0TE67 | 33.246 prot_pool => prot_W0TE67 | cytoplasm | - | W0TE67_KLUMD | -
draw_prot_W0TE79 | 72.1388 prot_pool => prot_W0TE79 | cytoplasm | - | W0TE79_KLUMD | -
draw_prot_W0TE83 | 29.0227 prot_pool => prot_W0TE83 | cytoplasm | - | W0TE83_KLUMD | -
draw_prot_W0TE88 | 11.2079 prot_pool => prot_W0TE88 | cytoplasm | - | W0TE88_KLUMD | -
draw_prot_W0TEC0 | 130.341 prot_pool => prot_W0TEC0 | cytoplasm | - | W0TEC0_KLUMD | -
draw_prot_W0TEC7 | 86.1873 prot_pool => prot_W0TEC7 | cytoplasm | - | W0TEC7_KLUMD | -
draw_prot_W0TED6 | 29.9896 prot_pool => prot_W0TED6 | cytoplasm | - | W0TED6_KLUMD | -
draw_prot_W0TEE1 | 117.383 prot_pool => prot_W0TEE1 | cytoplasm | - | W0TEE1_KLUMD | -
draw_prot_W0TEE5 | 7.4736 prot_pool => prot_W0TEE5 | cytoplasm | - | W0TEE5_KLUMD | -
draw_prot_W0TEG4 | 48.1114 prot_pool => prot_W0TEG4 | cytoplasm | - | W0TEG4_KLUMD | -
draw_prot_W0TEG9 | 36.0889 prot_pool => prot_W0TEG9 | cytoplasm | - | W0TEG9_KLUMD | -
draw_prot_W0TEH1 | 51.5611 prot_pool => prot_W0TEH1 | cytoplasm | - | W0TEH1_KLUMD | -
draw_prot_W0TEI0 | 60.5735 prot_pool => prot_W0TEI0 | cytoplasm | - | W0TEI0_KLUMD | -
draw_prot_W0TEK0 | 207.516 prot_pool => prot_W0TEK0 | cytoplasm | - | W0TEK0_KLUMD | -
draw_prot_W0TEM5 | 33.5551 prot_pool => prot_W0TEM5 | cytoplasm | - | W0TEM5_KLUMD | -
draw_prot_W0TEQ7 | 80.8777 prot_pool => prot_W0TEQ7 | cytoplasm | - | W0TEQ7_KLUMD | -
Triphosphate phosphohydrolase (No2) | 1.8057e-09 prot_W0TEQ7 + pmet_r_4403 => diphosphate + phosphate | cytoplasm | - | W0TEQ7_KLUMD | -
draw_prot_W0TER0 | 49.217 prot_pool => prot_W0TER0 | cytoplasm | - | W0TER0_KLUMD | -
draw_prot_W0TES4 | 16.5691 prot_pool => prot_W0TES4 | cytoplasm | - | W0TES4_KLUMD | -
draw_prot_W0TEV0 | 56.0794 prot_pool => prot_W0TEV0 | cytoplasm | - | W0TEV0_KLUMD | -
draw_prot_W0TEV1 | 62.507 prot_pool => prot_W0TEV1 | cytoplasm | - | W0TEV1_KLUMD | -
draw_prot_W0TEV6 | 34.7372 prot_pool => prot_W0TEV6 | cytoplasm | - | W0TEV6_KLUMD | -
draw_prot_W0TEW3 | 76.8596 prot_pool => prot_W0TEW3 | cytoplasm | - | W0TEW3_KLUMD | -
Tyramine:oxygen oxidoreductase(deaminating)(flavin-containing) (No1) | H2O + oxygen + tyramine + 3.4722e-06 prot_W0TEW3 => ammonium + hydrogen peroxide + (4-hydroxyphenyl)acetaldehyde | cytoplasm | - | W0TEW3_KLUMD | -
Phenethylamine:oxygen oxidoreductase (deaminating) (No1) | H2O + oxygen + phenylethylamine + 6.9793e-06 prot_W0TEW3 => ammonium + hydrogen peroxide + phenylacetaldehyde | cytoplasm | - | W0TEW3_KLUMD | -
phenylacetaldehyde transport | phenylacetaldehyde [cytoplasm] => phenylacetaldehyde [extracellular] | several | - | - | -
phenylacetaldehyde transport (reversible) | phenylacetaldehyde [extracellular] => phenylacetaldehyde [cytoplasm] | several | - | - | -
phenylacetaldehyde transport | phenylacetaldehyde [cytoplasm] => phenylacetaldehyde [mitochondrion] | several | - | - | -
phenylacetaldehyde transport (reversible) | phenylacetaldehyde [mitochondrion] => phenylacetaldehyde [cytoplasm] | several | - | - | -
primary-amine oxidase (No1) | H2O + oxygen + trimethylenediamine + 0.00039683 prot_W0TEW3 => 3-aminopropanal + ammonium + hydrogen peroxide | cytoplasm | - | W0TEW3_KLUMD | -
"4-(2-Aminoethyl)-1,2-benzenediol:oxygen oxidoreductase(deaminating)(flavin-containing)" (No1) | H2O + oxygen + dopamine + 2.0576e-06 prot_W0TEW3 => ammonium + hydrogen peroxide + 3,4-dihydroxyphenylacetaldehyde | cytoplasm | - | W0TEW3_KLUMD | -
methylamine:oxygen oxidoreductase (deaminating) (copper-containing) (No1) | H2O + oxygen + methylamine + 4.9603e-05 prot_W0TEW3 => ammonium + formaldehyde + hydrogen peroxide | cytoplasm | - | W0TEW3_KLUMD | -
draw_prot_W0TEW5 | 54.1511 prot_pool => prot_W0TEW5 | cytoplasm | - | W0TEW5_KLUMD | -
draw_prot_W0TEY0 | 60.7027 prot_pool => prot_W0TEY0 | cytoplasm | - | W0TEY0_KLUMD | -
draw_prot_W0TF05 | 15.9754 prot_pool => prot_W0TF05 | cytoplasm | - | W0TF05_KLUMD | -
superoxide:superoxide oxidoreductase (No1) | 2 H+ + 2 superoxide + 4.9157e-07 prot_W0TF05 => hydrogen peroxide + oxygen | cytoplasm | - | W0TF05_KLUMD | -
superoxide:superoxide oxidoreductase (reversible) (No1) | hydrogen peroxide + oxygen + 4.9157e-07 prot_W0TF05 => 2 H+ + 2 superoxide | cytoplasm | - | W0TF05_KLUMD | -
draw_prot_W0TF11 | 54.738 prot_pool => prot_W0TF11 | cytoplasm | - | W0TF11_KLUMD | -
draw_prot_W0TF23 | 21.0046 prot_pool => prot_W0TF23 | cytoplasm | - | W0TF23_KLUMD | -
ATP:D-Gluconate 6-phosphotransferase (No1) | ATP + D-gluconate + 2.924e-05 prot_W0TF23 => 6-phospho-D-gluconate + ADP + H+ | cytoplasm | - | W0TF23_KLUMD | -
ATP:D-Gluconate 6-phosphotransferase | 6-phospho-D-gluconate + ADP + H+ => ATP + D-gluconate | cytoplasm | 2.7.1.12 | - | -
6-phosphogluconate phosphatase | 6-phospho-D-gluconate => phosphate + D-gluconate | cytoplasm | 3.1.3.-, 3.1.3.2, 3.1.3.29 | - | -
6-Phospho-D-gluconate transport in/out via proton symport (reversible) | 6-phospho-D-gluconate [cytoplasm] + H+ [cytoplasm] => H+ [extracellular] + 6-phospho-D-gluconate [extracellular] | several | - | - | -
6-Phospho-D-gluconate transport in/out via proton symport | H+ [extracellular] + 6-phospho-D-gluconate [extracellular] => 6-phospho-D-gluconate [cytoplasm] + H+ [cytoplasm] | several | - | - | -
draw_prot_W0TF31 | 31.528 prot_pool => prot_W0TF31 | cytoplasm | - | W0TF31_KLUMD | -
draw_prot_W0TF38 | 53.7399 prot_pool => prot_W0TF38 | cytoplasm | - | W0TF38_KLUMD | -
draw_prot_W0TF55 | 53.7671 prot_pool => prot_W0TF55 | cytoplasm | - | W0TF55_KLUMD | -
draw_prot_W0TFA2 | 38.6403 prot_pool => prot_W0TFA2 | cytoplasm | - | W0TFA2_KLUMD | -
draw_prot_W0TFB3 | 12.2066 prot_pool => prot_W0TFB3 | cytoplasm | - | W0TFB3_KLUMD | -
draw_prot_W0TFE1 | 59.5748 prot_pool => prot_W0TFE1 | cytoplasm | - | W0TFE1_KLUMD | -
draw_prot_W0TFF3 | 35.0099 prot_pool => prot_W0TFF3 | cytoplasm | - | W0TFF3_KLUMD | -
draw_prot_W0TFG2 | 50.849 prot_pool => prot_W0TFG2 | cytoplasm | - | W0TFG2_KLUMD | -
draw_prot_W0TFG9 | 56.5466 prot_pool => prot_W0TFG9 | cytoplasm | - | W0TFG9_KLUMD | -
draw_prot_W0TFN4 | 17.863 prot_pool => prot_W0TFN4 | cytoplasm | - | W0TFN4_KLUMD | -
draw_prot_W0TFP1 | 38.8102 prot_pool => prot_W0TFP1 | cytoplasm | - | W0TFP1_KLUMD | -
draw_prot_W0TFQ0 | 23.2843 prot_pool => prot_W0TFQ0 | cytoplasm | - | W0TFQ0_KLUMD | -
draw_prot_W0TFS9 | 60.0712 prot_pool => prot_W0TFS9 | cytoplasm | - | W0TFS9_KLUMD | -
draw_prot_W0TFU0 | 40.5497 prot_pool => prot_W0TFU0 | cytoplasm | - | W0TFU0_KLUMD | -
draw_prot_W0TFW4 | 48.4059 prot_pool => prot_W0TFW4 | cytoplasm | - | W0TFW4_KLUMD | -
draw_prot_W0TFW6 | 52.8952 prot_pool => prot_W0TFW6 | cytoplasm | - | W0TFW6_KLUMD | -
draw_prot_W0TFY6 | 54.1503 prot_pool => prot_W0TFY6 | cytoplasm | - | W0TFY6_KLUMD | -
draw_prot_W0TFZ8 | 51.1913 prot_pool => prot_W0TFZ8 | cytoplasm | - | W0TFZ8_KLUMD | -
draw_prot_W0TG03 | 59.1171 prot_pool => prot_W0TG03 | cytoplasm | - | W0TG03_KLUMD | -
draw_prot_W0TG09 | 47.9629 prot_pool => prot_W0TG09 | cytoplasm | - | W0TG09_KLUMD | -
draw_prot_W0TG25 | 99.319 prot_pool => prot_W0TG25 | cytoplasm | - | W0TG25_KLUMD | -
draw_prot_W0TG45 | 37.0661 prot_pool => prot_W0TG45 | cytoplasm | - | W0TG45_KLUMD | -
draw_prot_W0TG93 | 35.5233 prot_pool => prot_W0TG93 | cytoplasm | - | W0TG93_KLUMD | -
draw_prot_W0TGD1 | 40.6106 prot_pool => prot_W0TGD1 | cytoplasm | - | W0TGD1_KLUMD | -
draw_prot_W0TGF8 | 17.7005 prot_pool => prot_W0TGF8 | cytoplasm | - | W0TGF8_KLUMD | -
draw_prot_W0TGH3 | 43.3288 prot_pool => prot_W0TGH3 | cytoplasm | - | W0TGH3_KLUMD | -
draw_prot_W0TGH6 | 74.3232 prot_pool => prot_W0TGH6 | cytoplasm | - | W0TGH6_KLUMD | -
leukotriene A4 hydrolase (No1) | H2O + leukotriene A4 + 8.3417e-09 prot_W0TGH6 => (5S,6S)-di-HETE | cytoplasm | - | W0TGH6_KLUMD | -